D-ribose degradation in Savagea serpentis

Class: Carbohydrate metabolism. Proteins placed by automatic annotation (unreviewed entries).

Sub-pathway: D-ribose 5-phosphate from beta-D-ribopyranose
Step 2 of 2: ribokinase (EC 2.7.1.15). Genes: rbsK (IRY55_07875, A0A8J7KCB8)
  D-ribose + ATP = D-ribose 5-phosphate + ADP + H(+) [RHEA:13697]
